Organism: Vanessa tameamea. Proteins placed by automatic annotation (unreviewed entries).

Member: thymidylate synthase (EC 2.1.1.45). Genes: LOC113397299 (A0A8B8I5I7)
  dUMP + (6R)-5,10-methylene-5,6,7,8-tetrahydrofolate = 7,8-dihydrofolate + dTMP [RHEA:12104]

Pathway: dTTP biosynthesis (pyrimidine metabolism) in Vanessa tameamea.
